Lipoprotein biosynthesis (signal peptide cleavage) in Chitinophaga tropicalis

Class: Protein modification. Proteins placed by automatic annotation (unreviewed entries).

Other members. Genes: lspA (GO493_00370, A0A7K1TY43)
